Organism: Triticum spelta subsp. spelta

Inferred computationally, by protein orthology, from the curated rice pathway; names of forms and residue numbers follow that pathway's proteins.

Steps, following the curated links (steps without a link are placed after those that make their inputs):

Reaction 1: L-Glu converts to NAcGlu
L-Glu + Ac-CoA -> NAcGlu + CoA-SH
Takes place in: plastid stroma
Catalysed by: Homologues of Aminoacid-N-acetyltransferase, L-glutamate N-acetyltransferase activity, acting on acetyl-CoA as donor (EC 2.3.1.1)
Where:
  L-Glu = L-glutamate(1-)
  Ac-CoA = acetyl-CoA(4-)
  NAcGlu = N-acetyl-L-glutamic acid
  CoA-SH = coenzyme A(4-)
  Homologues of Aminoacid-N-acetyltransferase = any of TraesTSP7D01G267900, TraesTSP7A01G262300, TraesTSP7B01G156300
Followed by: step 2

Reaction 2: Conversion of NAcGlu to N-acetylglutamyl phosphate
NAcGlu + ATP -> N-acetylglutamyl-phosphate + ADP
Takes place in: plastid stroma
Catalysed by: Homologues of acetylglutamate kinase, acetylglutamate kinase activity (EC 2.7.2.8)
Where:
  N-acetylglutamyl-phosphate = N-acetyl-L-gamma-glutamyl phosphate
  Homologues of acetylglutamate kinase = any of TraesTSP6B01G299700, TraesTSP6D01G247000, TraesTSP6A01G230900
Followed by: step 3

Reaction 3: Conversion of N-acetylglutamyl phosphate to N-acetyl-L-glutamate-5-semialdehyde
N-acetylglutamyl-phosphate + NADPH -> N-acetyl-L-glutamate 5-semialdehyde + NADP+ + Pi
Takes place in: plastid stroma
Catalysed by: Homologues of N-acetyl-gamma-glutamyl-phosphate reductase, N-acetyl-gamma-glutamyl-phosphate reductase (NADP+) activity (EC 1.2.1.38)
Where:
  N-acetyl-L-glutamate 5-semialdehyde = 2-acetamido-5-oxopentanoic acid
  Homologues of N-acetyl-gamma-glutamyl-phosphate reductase = any of TraesTSP4B01G085300, TraesTSP4D01G083500, TraesTSP4A01G244000
Followed by: step 4

Reaction 4: Conversion of L-Glu to N-acetyl-L-ornithine
L-Glu + N-acetyl-L-glutamate 5-semialdehyde -> N-acetyl-L-ornithine + 2OG
Takes place in: plastid stroma
Catalysed by: Homologues of acetylornithine transaminase, aspartate-semialdehyde dehydrogenase (NADP+) activity (EC 1.2.1.11)
Where:
  N-acetyl-L-ornithine = N(2)-acetyl-L-ornithine
  2OG = 2-oxoglutarate(2-)
  Homologues of acetylornithine transaminase = any of TraesTSP1B01G098700, TraesTSP1A01G086900, TraesTSP1D01G088200
Followed by: step 5
Leads on, in another pathway, to: Synthesis of L-Ornithine catalyzed by deacetylase

Reaction 5: Synthesis of L-Ornithine catalyzed by acetyltransferase
N-acetyl-L-ornithine + L-Glu -> L-Orn + NAcGlu
Takes place in: plastid stroma
Catalysed by: Homologues of Glutamate-N-acetyltransferase, L-glutamate N-acetyltransferase activity, acting on acetyl-L-ornithine as donor (EC 2.3.1.35)
Where:
  L-Orn = L-ornithinium(1+)
  Homologues of Glutamate-N-acetyltransferase = any of TraesTSP4B01G219200, TraesTSP4A01G104400, TraesTSP4D01G219300
Followed by: step 6
Leads on, in another pathway, to: ornithine carbamoyltransferase; Conversion of L-Ornithine to L-citrulline; ornithine carbamoyltransferase (L-ornithine to L-citrulline)

Reaction 6: Ornithine carbamoyltransferase
L-Orn + CAP -> L-Cit + Pi
Takes place in: plastid stroma
Where:
  CAP = carbamoyl phosphate
  L-Cit = L-citrulline zwitterion

Reaction 7: Conversion of L-citrulline to L-argininosuccinate
L-Asp + L-Cit + ATP -> N-(L-Arginino)succinate + PPi + adenosine 5'-monophosphate
Takes place in: plastid stroma
Catalysed by: Argininosuccinate synthase, argininosuccinate synthase activity (EC 6.3.4.5)
Where:
  L-Asp = L-aspartate(1-)
  N-(L-Arginino)succinate = (N(omega)-L-arginino)succinate(1-)
  Argininosuccinate synthase = any of Homologues of argininosuccinate synthase, TraesTSP1D01G271300
  Homologues of argininosuccinate synthase = any of TraesTSP1B01G273300, TraesTSP1A01G271000, TraesTSP1D01G271300
Follows, from another pathway: Conversion of L-Ornithine to L-citrulline

Participating genes (18): TraesTSP1A01G086900, TraesTSP1A01G271000, TraesTSP1B01G098700, TraesTSP1B01G273300, TraesTSP1D01G088200, TraesTSP1D01G271300, TraesTSP4A01G104400, TraesTSP4A01G244000, TraesTSP4B01G085300, TraesTSP4B01G219200, TraesTSP4D01G083500, TraesTSP4D01G219300, TraesTSP6A01G230900, TraesTSP6B01G299700, TraesTSP6D01G247000, TraesTSP7A01G262300, TraesTSP7B01G156300, TraesTSP7D01G267900

Pathway: Arginine biosynthesis II (acetyl cycle)
Plant Reactome R-TSP-1119622; GO: obsolete L-arginine biosynthetic process via ornithine (GO:0042450)

Parent pathway: Amino acid biosynthesis